Glycerophospholipid metabolism in Butyrivibrio proteoclasticus B316
Subsystem of AGORA2 Butyrivibrio proteoclasticus B316, a genome-scale metabolic model of Butyrivibrio proteoclasticus B316, version 2.01. It holds 129 reactions and 15 genes.

1. 14-methyl-hexa-decanoyl-ACP[acyl-carrier-protein] transferase (AIHPDCOATA), EC 2.3.1.180
   14-methyl-hexa-decanoyl-ACP + Coenzyme A <-> acyl carrier protein + fa12coa,Anteiso-C17:0 CoA Anteisoheptadecanoyl-CoA  (cytosol)
   Genes: BPR_RS06450

2. 2-methylbutanoyl-CoA[acyl-carrier-protein] transferase (2MBCOATA), EC 2.3.1.180
   2-methylbutanoyl-CoA(4-) + acyl carrier protein <-> 2-methylbutanoyl-ACP,2-methylbutyryl-ACP + Coenzyme A  (cytosol)
   Genes: BPR_RS06450

3. 12-methyl-tetra-decanoyl-ACP[acyl-carrier-protein] transferase (AIPDCOATA), EC 2.3.1.180
   12-methyl-tetra-decanoyl-ACP + Coenzyme A <-> acyl carrier protein + fa4coa,Anteiso-C15:0 CoA Anteisopentadecanoyl-CoA  (cytosol)
   Genes: BPR_RS06450

4. 2-methylpropionyl-CoA[acyl-carrier-protein] transferase (IBCOATA), EC 2.3.1.180
   acyl carrier protein + isobutyryl-CoA(4-) <-> 2-methylpropionyl-ACP,isobutyryl-ACP + Coenzyme A  (cytosol)
   Genes: BPR_RS06450

5. 14-methyl-pentadecanoyl-ACP[acyl-carrier-protein] transferase (IHDCOATA), EC 2.3.1.180
   14-methyl-pentadecanoyl-ACP + Coenzyme A <-> acyl carrier protein + fa6coa,Iso-C16:0 CoA Isohexadecanoyl-CoA  (cytosol)
   Genes: BPR_RS06450

6. 15-methyl-hexa-decanoyl-ACP[acyl-carrier-protein] transferase (IHPDCOATA), EC 2.3.1.180
   15-methyl-hexa-decanoyl-ACP + Coenzyme A <-> acyl carrier protein + fa11coa, Iso-C17:0 CoA Isoheptadecanoyl-CoA  (cytosol)
   Genes: BPR_RS06450

7. 13-methyl-tetra-decanoyl-ACP[acyl-carrier-protein] transferase (IPDCOATA), EC 2.3.1.180
   13-methyl-tetra-decanoyl-ACP + Coenzyme A <-> acyl carrier protein + fa3coa,Iso-C15:0 CoA Isopentadecanoyl-CoA  (cytosol)
   Genes: BPR_RS06450

8. 12-methyl-tridecanoyl-ACP[acyl-carrier-protein] transferase (ITDCOATA), EC 2.3.1.180
   12-methyl-tridecanoyl-ACP + Coenzyme A <-> acyl carrier protein + fa1coa,Iso-C14:0 CoA Isotetradecanoyl-CoA  (cytosol)
   Genes: BPR_RS06450

9. 3-methylbutanoyl-CoA[acyl-carrier-protein] transferase (IVCOATA), EC 2.3.1.180
   acyl carrier protein + Isovaleryl-CoA <-> 3-methylbutanoyl-ACP,isovaleryl-ACP + Coenzyme A  (cytosol)
   Genes: BPR_RS06450

10. hexadecanoyl-ACP[acyl-carrier-protein] transferase (PMTCOATA), EC 2.3.1.180
   Coenzyme A + Palmitoyl-ACP (n-C16:0ACP) <-> acyl carrier protein + Palmitoyl-CoA (n-C16:0CoA)  (cytosol)
   Genes: BPR_RS06450

11. stearyl-ACP[acyl-carrier-protein] transferase (STCOATA), EC 2.3.1.180
   Coenzyme A + Octadecanoyl-ACP (n-C18:0ACP) <-> acyl carrier protein + Stearoyl-CoA (n-C18:0CoA)  (cytosol)
   Genes: BPR_RS06450

12. tetradecanoyl-ACP[acyl-carrier-protein] transferase (TDCOATA), EC 2.3.1.180
   Coenzyme A + Myristoyl-ACP (n-C14:0ACP) <-> acyl carrier protein + Tetradecanoyl-CoA (n-C14:0CoA)  (cytosol)
   Genes: BPR_RS06450

13. myristoyl-1-acylglycerol-3-phosphate O-acyltransferase (ACOAAGPAT140), EC 2.3.1.51
   1-tetradecanoyl-sn-glycerol 3-phosphate + Tetradecanoyl-CoA (n-C14:0CoA) -> Coenzyme A + 1,2-ditetradecanoyl-sn-glycerol 3-phosphate  (cytosol)
   Genes: BPR_RS14155 or BPR_RS01770

14. CDP-diacylglycerol synthetase (n-C14:0) (DASYN140), EC 2.7.7.41
   CTP + proton + 1,2-ditetradecanoyl-sn-glycerol 3-phosphate -> CDP-1,2-ditetradecanoylglycerol + Diphosphate  (cytosol)
   Genes: BPR_RS05325 or BPR_RS04910

15. Phosphatidylglycerol synthase (n-C14:0) (PGSA140), EC 2.7.8.5
   CDP-1,2-ditetradecanoylglycerol + Glycerol 3-phosphate -> CMP + proton + Phosphatidylglycerophosphate (ditetradecanoyl, n-C14:0)  (cytosol)
   Genes: BPR_RS06545

16. stearoyl-1-acylglycerol-3-phosphate O-acyltransferase (ACOAAGPAT180), EC 2.3.1.51
   1-octadecanoyl-sn-glycerol 3-phosphate + Stearoyl-CoA (n-C18:0CoA) -> Coenzyme A + 1,2-dioctadecanoyl-sn-glycerol 3-phosphate  (cytosol)
   Genes: BPR_RS01770 or BPR_RS14155

17. CDP-diacylglycerol synthetase (n-C18:0) (DASYN180), EC 2.7.7.41
   CTP + proton + 1,2-dioctadecanoyl-sn-glycerol 3-phosphate -> CDP-1,2-dioctadecanoylglycerol + Diphosphate  (cytosol)
   Genes: BPR_RS05325 or BPR_RS04910

18. Phosphatidylglycerol synthase (n-C18:0) (PGSA180), EC 2.7.8.5
   CDP-1,2-dioctadecanoylglycerol + Glycerol 3-phosphate -> CMP + proton + Phosphatidylglycerophosphate (dioctadecanoyl, n-C18:0)  (cytosol)
   Genes: BPR_RS06545

19. phosphatidylglycerol phosphate phosphatase (n-C18:0) (PGPP180), EC 3.1.3.27
   Water + Phosphatidylglycerophosphate (dioctadecanoyl, n-C18:0) -> Phosphatidylglycerol (dioctadecanoyl, n-C18:0) + hydrogenphosphate  (cytosol)

20. stearoyl-cardiolipin synthase (CLPNS180), EC 2.7.8.-
   2 Phosphatidylglycerol (dioctadecanoyl, n-C18:0) <-> cardiolipin (tetraoctadecanoyl, n-C18:0) + Glycerol  (cytosol)

21. anteisoheptadecanoyl-cardiolipin synthase (CLPNSAI17), EC 2.7.8.-
   2 Phosphatidylglycerol (14-methyl-hexadecanoyl, anteiso-C17) <-> cardiolipin (14-methyl-hexadecanoyl, anteiso-C17) + Glycerol  (cytosol)

22. isoheptadecanoyl-cardiolipin synthase (CLPNSI17), EC 2.7.8.-
   2 Phosphatidylglycerol (15-methyl-hexadecanoyl, iso-C17) <-> cardiolipin (15-methyl-hexadecanoyl, iso-C17) + Glycerol  (cytosol)

23. Glycerol Kinase (GLYK), EC 2.7.1.30
   ATP + Glycerol -> ADP + Glycerol 3-phosphate + proton  (cytosol)
   Genes: BPR_RS08855

24. glycerol-3-phosphate acyltransferase (C12:0) (G3PAT120), EC 2.3.1.15
   Dodecanoyl-ACP (n-C12:0ACP) + Glycerol 3-phosphate -> 1-acyl-sn-glycerol 3-phosphate(2-) + acyl carrier protein  (cytosol)
   Genes: BPR_RS08010 and BPR_RS07835

25. 1-tetradecanoyl-sn-glycerol 3-phosphate O-acyltransferase (n-C12:0) (AGPAT120), EC 2.3.1.51
   1-acyl-sn-glycerol 3-phosphate(2-) + Dodecanoyl-ACP (n-C12:0ACP) -> acyl carrier protein + 1,2-didodecanoyl-sn-glycerol 3-phosphate  (cytosol)
   Genes: BPR_RS14155 or BPR_RS01770

26. CDP-diacylglycerol synthetase (n-C12:0) (DASYN120), EC 2.7.7.41
   CTP + proton + 1,2-didodecanoyl-sn-glycerol 3-phosphate -> CDP-1,2-didodecanoylglycerol + Diphosphate  (cytosol)
   Genes: BPR_RS04910 or BPR_RS05325

27. Phosphatidylglycerol synthase (n-C12:0) (PGSA120), EC 2.7.8.5
   CDP-1,2-didodecanoylglycerol + Glycerol 3-phosphate -> CMP + proton + Phosphatidylglycerophosphate (didodecanoyl, n-C12:0)  (cytosol)
   Genes: BPR_RS06545

28. Lysophospholipase L1 (2-acylglycerophosphotidate, n-C12:0) (LPLIPAL1A120), EC 3.1.1.5
   1-acyl-sn-glycerol 3-phosphate(2-) + Water -> laurate + Glycerol 3-phosphate + proton  (cytosol)
   Genes: BPR_RS14225 or BPR_RS10355

29. glycerol-3-phosphate acyltransferase (C14:0) (G3PAT140), EC 2.3.1.15
   Glycerol 3-phosphate + Myristoyl-ACP (n-C14:0ACP) -> 1-tetradecanoyl-sn-glycerol 3-phosphate + acyl carrier protein  (cytosol)
   Genes: BPR_RS07835 and BPR_RS08010

30. 1-tetradecanoyl-sn-glycerol 3-phosphate O-acyltransferase (n-C14:0) (AGPAT140), EC 2.3.1.51
   1-tetradecanoyl-sn-glycerol 3-phosphate + Myristoyl-ACP (n-C14:0ACP) -> acyl carrier protein + 1,2-ditetradecanoyl-sn-glycerol 3-phosphate  (cytosol)
   Genes: BPR_RS14155 or BPR_RS01770

31. Lysophospholipase L1 (2-acylglycerophosphotidate, n-C14:0) (LPLIPAL1A140), EC 3.1.1.5
   1-tetradecanoyl-sn-glycerol 3-phosphate + Water -> Glycerol 3-phosphate + proton + tetradecanoate (n-C14:0)  (cytosol)
   Genes: BPR_RS14225 or BPR_RS10355

32. glycerol-3-phosphate acyltransferase (C14:1) (G3PAT141), EC 2.3.1.15
   Glycerol 3-phosphate + cis-tetradec-7-enoyl-[acyl-carrier protein] (n-C14:1) -> 1-tetradec-7-enoyl-sn-glycerol 3-phosphate + acyl carrier protein  (cytosol)
   Genes: BPR_RS08010 and BPR_RS07835

33. 1-tetradec-7-enoyl-sn-glycerol 3-phosphate O-acyltransferase (n-C14:1) (AGPAT141), EC 2.3.1.51
   1-tetradec-7-enoyl-sn-glycerol 3-phosphate + cis-tetradec-7-enoyl-[acyl-carrier protein] (n-C14:1) -> acyl carrier protein + 1,2-ditetradec-7-enoyl-sn-glycerol 3-phosphate  (cytosol)
   Genes: BPR_RS01770 or BPR_RS14155

34. CDP-diacylglycerol synthetase (n-C14:1) (DASYN141), EC 2.7.7.41
   CTP + proton + 1,2-ditetradec-7-enoyl-sn-glycerol 3-phosphate -> CDP-1,2-ditetradec-7-enoylglycerol + Diphosphate  (cytosol)
   Genes: BPR_RS04910 or BPR_RS05325

35. Phosphatidylglycerol synthase (n-C14:1) (PGSA141), EC 2.7.8.5
   CDP-1,2-ditetradec-7-enoylglycerol + Glycerol 3-phosphate -> CMP + proton + Phosphatidylglycerophosphate (ditetradec-7-enoyl, n-C14:1)  (cytosol)
   Genes: BPR_RS06545

36. Lysophospholipase L1 (2-acylglycerophosphotidate, n-C14:1) (LPLIPAL1A141), EC 3.1.1.5
   1-tetradec-7-enoyl-sn-glycerol 3-phosphate + Water -> Glycerol 3-phosphate + proton + tetradecenoate (n-C14:1)  (cytosol)
   Genes: BPR_RS14225 or BPR_RS10355

37. glycerol-3-phosphate acyltransferase (C16:0) (G3PAT160), EC 2.3.1.15
   Glycerol 3-phosphate + Palmitoyl-ACP (n-C16:0ACP) -> 1-hexadecanoyl-sn-glycerol 3-phosphate + acyl carrier protein  (cytosol)
   Genes: BPR_RS07835 and BPR_RS08010

38. palmitoyl-1-acylglycerol-3-phosphate O-acyltransferase (ACOAAGPAT160), EC 2.3.1.51
   1-hexadecanoyl-sn-glycerol 3-phosphate + Palmitoyl-CoA (n-C16:0CoA) -> Coenzyme A + 1,2-dihexadecanoyl-sn-glycerol 3-phosphate  (cytosol)
   Genes: BPR_RS01770 or BPR_RS14155

39. CDP-diacylglycerol synthetase (n-C16:0) (DASYN160), EC 2.7.7.41
   CTP + proton + 1,2-dihexadecanoyl-sn-glycerol 3-phosphate -> CDP-1,2-dihexadecanoylglycerol + Diphosphate  (cytosol)
   Genes: BPR_RS04910 or BPR_RS05325

40. Phosphatidylglycerol synthase (n-C16:0) (PGSA160), EC 2.7.8.5
   CDP-1,2-dihexadecanoylglycerol + Glycerol 3-phosphate -> CMP + proton + Phosphatidylglycerophosphate (dihexadecanoyl, n-C16:0)  (cytosol)
   Genes: BPR_RS06545

41. 1-hexadecanoyl-sn-glycerol 3-phosphate O-acyltransferase (n-C16:0) (AGPAT160), EC 2.3.1.51
   1-hexadecanoyl-sn-glycerol 3-phosphate + Palmitoyl-ACP (n-C16:0ACP) -> acyl carrier protein + 1,2-dihexadecanoyl-sn-glycerol 3-phosphate  (cytosol)
   Genes: BPR_RS14155 or BPR_RS01770

42. Lysophospholipase L1 (2-acylglycerophosphotidate, n-C16:0) (LPLIPAL1A160), EC 3.1.1.5
   1-hexadecanoyl-sn-glycerol 3-phosphate + Water -> Glycerol 3-phosphate + proton + Hexadecanoate (n-C16:0)  (cytosol)
   Genes: BPR_RS14225 or BPR_RS10355

43. glycerol-3-phosphate acyltransferase (C16:1) (G3PAT161), EC 2.3.1.15
   Glycerol 3-phosphate + cis-hexadec-9-enoyl-[acyl-carrier protein] (n-C16:1) -> 1-hexadec-9-enoyl-sn-glycerol 3-phosphate + acyl carrier protein  (cytosol)
   Genes: BPR_RS07835 and BPR_RS08010

44. 1-hexadec-7-enoyl-sn-glycerol 3-phosphate O-acyltransferase (n-C16:1) (AGPAT161), EC 2.3.1.51
   1-hexadec-9-enoyl-sn-glycerol 3-phosphate + cis-hexadec-9-enoyl-[acyl-carrier protein] (n-C16:1) -> acyl carrier protein + 1,2-dihexadec-9-enoyl-sn-glycerol 3-phosphate  (cytosol)
   Genes: BPR_RS14155 or BPR_RS01770

45. CDP-diacylglycerol synthetase (n-C16:1) (DASYN161), EC 2.7.7.41
   CTP + proton + 1,2-dihexadec-9-enoyl-sn-glycerol 3-phosphate -> CDP-1,2-dihexadec-9-enoylglycerol + Diphosphate  (cytosol)
   Genes: BPR_RS05325 or BPR_RS04910

46. Phosphatidylglycerol synthase (n-C16:1) (PGSA161), EC 2.7.8.5
   CDP-1,2-dihexadec-9-enoylglycerol + Glycerol 3-phosphate -> CMP + proton + Phosphatidylglycerophosphate (dihexadec-9-enoyl, n-C16:1)  (cytosol)
   Genes: BPR_RS06545

47. Lysophospholipase L1 (2-acylglycerophosphotidate, n-C16:1) (LPLIPAL1A161), EC 3.1.1.5
   1-hexadec-9-enoyl-sn-glycerol 3-phosphate + Water -> Glycerol 3-phosphate + proton + Hexadecenoate (n-C16:1)  (cytosol)
   Genes: BPR_RS14225 or BPR_RS10355

48. glycerol-3-phosphate acyltransferase (C18:0) (G3PAT180), EC 2.3.1.15
   Glycerol 3-phosphate + Octadecanoyl-ACP (n-C18:0ACP) -> 1-octadecanoyl-sn-glycerol 3-phosphate + acyl carrier protein  (cytosol)
   Genes: BPR_RS07835 and BPR_RS08010

49. 1-octadecanoyl-sn-glycerol 3-phosphate O-acyltransferase (n-C18:0) (AGPAT180), EC 2.3.1.51
   1-octadecanoyl-sn-glycerol 3-phosphate + Octadecanoyl-ACP (n-C18:0ACP) -> acyl carrier protein + 1,2-dioctadecanoyl-sn-glycerol 3-phosphate  (cytosol)
   Genes: BPR_RS01770 or BPR_RS14155

50. Lysophospholipase L1 (2-acylglycerophosphotidate, n-C18:0) (LPLIPAL1A180), EC 3.1.1.5
   1-octadecanoyl-sn-glycerol 3-phosphate + Water -> Glycerol 3-phosphate + proton + octadecanoate (n-C18:0)  (cytosol)
   Genes: BPR_RS14225 or BPR_RS10355

51. glycerol-3-phosphate acyltransferase (C18:1) (G3PAT181), EC 2.3.1.15
   Glycerol 3-phosphate + cis-octadec-11-enoyl-[acyl-carrier protein] (n-C18:1) -> 1-octadec-11-enoyl-sn-glycerol 3-phosphate + acyl carrier protein  (cytosol)
   Genes: BPR_RS07835 and BPR_RS08010

52. 1-octadec-7-enoyl-sn-glycerol 3-phosphate O-acyltransferase (n-C18:1) (AGPAT181), EC 2.3.1.51
   1-octadec-11-enoyl-sn-glycerol 3-phosphate + cis-octadec-11-enoyl-[acyl-carrier protein] (n-C18:1) -> acyl carrier protein + 1,2-dioctadec-11-enoyl-sn-glycerol 3-phosphate  (cytosol)
   Genes: BPR_RS01770 or BPR_RS14155

53. CDP-diacylglycerol synthetase (n-C18:1) (DASYN181), EC 2.7.7.41
   CTP + proton + 1,2-dioctadec-11-enoyl-sn-glycerol 3-phosphate -> CDP-1,2-dioctadec-11-enoylglycerol + Diphosphate  (cytosol)
   Genes: BPR_RS04910 or BPR_RS05325

54. Phosphatidylglycerol synthase (n-C18:1) (PGSA181), EC 2.7.8.5
   CDP-1,2-dioctadec-11-enoylglycerol + Glycerol 3-phosphate -> CMP + proton + Phosphatidylglycerophosphate (dioctadec-11-enoyl, n-C18:1)  (cytosol)
   Genes: BPR_RS06545

55. Lysophospholipase L1 (2-acylglycerophosphotidate, n-C18:1) (LPLIPAL1A181), EC 3.1.1.5
   1-octadec-11-enoyl-sn-glycerol 3-phosphate + Water -> Glycerol 3-phosphate + proton + octadecenoate (n-C18:1)  (cytosol)
   Genes: BPR_RS14225 or BPR_RS10355

56. anteisopentadecanoyl-glycerol-3-phosphate O-acyltransferase (G3PATAI15), EC 2.3.1.15
   fa4coa,Anteiso-C15:0 CoA Anteisopentadecanoyl-CoA + Glycerol 3-phosphate + proton -> 1-anteisopentadecanoyl-sn-glycerol 3-phosphate (12-methyl-tetradecanoyl, anteiso-C15) + Coenzyme A  (cytosol)
   Genes: BPR_RS07835 and BPR_RS08010

57. anteisopentadecanoyl-1-acylglycerol-3-phosphate O-acyltransferase (ACOAAGPATAI15), EC 2.3.1.51
   1-anteisopentadecanoyl-sn-glycerol 3-phosphate (12-methyl-tetradecanoyl, anteiso-C15) + fa4coa,Anteiso-C15:0 CoA Anteisopentadecanoyl-CoA -> Coenzyme A + proton + 1,2-dianteisopentadecanoyl-sn-glycerol 3-phosphate (12-methyl-tetradecanoyl, anteiso-C15)  (cytosol)
   Genes: BPR_RS01770 or BPR_RS14155

58. anteisopentadecanoyl-phosphatidate cytidylyltransferase (DASYNAI15), EC 2.7.7.41
   CTP + proton + 1,2-dianteisopentadecanoyl-sn-glycerol 3-phosphate (12-methyl-tetradecanoyl, anteiso-C15) -> CDP-1,2-dianteisopentadecanoylglycerol (12-methyl-tetradecanoyl, anteiso-C15) + Diphosphate  (cytosol)
   Genes: BPR_RS04910 or BPR_RS05325

59. anteisopentadecanoyl-CDPdiacylglycerolsn-glycerol-3-phosphate 3-phosphatidyltransferase (PGSAAI15), EC 2.7.8.5
   CDP-1,2-dianteisopentadecanoylglycerol (12-methyl-tetradecanoyl, anteiso-C15) + Glycerol 3-phosphate -> CMP + proton + Phosphatidylglycerophosphate (12-methyl-tetradecanoyl, anteiso-C15)  (cytosol)
   Genes: BPR_RS06545

60. anteisoheptadecanoyl-glycerol-3-phosphate O-acyltransferase (G3PATAI17), EC 2.3.1.15
   fa12coa,Anteiso-C17:0 CoA Anteisoheptadecanoyl-CoA + Glycerol 3-phosphate -> 1-anteisoheptadecanoyl-sn-glycerol 3-phosphate (14-methyl-hexadecanoyl, anteiso-C17) + Coenzyme A  (cytosol)
   Genes: BPR_RS08010 and BPR_RS07835

61. anteisoheptadecanoyl-1-acylglycerol-3-phosphate O-acyltransferase (ACOAAGPATAI17), EC 2.3.1.51
   1-anteisoheptadecanoyl-sn-glycerol 3-phosphate (14-methyl-hexadecanoyl, anteiso-C17) + fa12coa,Anteiso-C17:0 CoA Anteisoheptadecanoyl-CoA -> Coenzyme A + 1,2-dianteisoheptadecanoyl-sn-glycerol 3-phosphate (14-methyl-hexadecanoyl, anteiso-C17)  (cytosol)
   Genes: BPR_RS01770 or BPR_RS14155

62. anteisoheptadecanoyl-phosphatidate cytidylyltransferase (DASYNAI17), EC 2.7.7.41
   CTP + proton + 1,2-dianteisoheptadecanoyl-sn-glycerol 3-phosphate (14-methyl-hexadecanoyl, anteiso-C17) -> CDP-1,2-dianteisoheptadecanoylglycerol (14-methyl-hexadecanoyl, anteiso-C17) + Diphosphate  (cytosol)
   Genes: BPR_RS05325 or BPR_RS04910

63. anteisoheptadecanoyl-CDPdiacylglycerolsn-glycerol-3-phosphate 3-phosphatidyltransferase (PGSAAI17), EC 2.7.8.5
   CDP-1,2-dianteisoheptadecanoylglycerol (14-methyl-hexadecanoyl, anteiso-C17) + Glycerol 3-phosphate -> CMP + proton + Phosphatidylglycerophosphate (14-methyl-hexadecanoyl, anteiso-C17)  (cytosol)
   Genes: BPR_RS06545

64. anteisoheptadecanoyl-Phosphatidylglycerophosphate phosphohydrolase (PGPPAI17), EC 3.1.3.27
   Water + Phosphatidylglycerophosphate (14-methyl-hexadecanoyl, anteiso-C17) -> Phosphatidylglycerol (14-methyl-hexadecanoyl, anteiso-C17) + hydrogenphosphate  (cytosol)

65. anteisoheptadecanoyl-CDPdiacylglycerol-serine O-phosphatidyltransferase (PSSAAI17), EC 2.7.8.8
   CDP-1,2-dianteisoheptadecanoylglycerol (14-methyl-hexadecanoyl, anteiso-C17) + L-serine -> CMP + proton + Phosphatidylserine (14-methyl-hexadecanoyl, anteiso-C17)  (cytosol)

66. anteisoheptadecanoyl-phosphatidylserine decarboxylase (PSDAI17), EC 4.1.1.65
   proton + Phosphatidylserine (14-methyl-hexadecanoyl, anteiso-C17) -> Carbon dioxide + Phosphatidylethanolamine (14-methyl-hexadecanoyl, anteiso-C17)  (cytosol)

67. isotetradecanoyl-glycerol-3-phosphate O-acyltransferase (G3PATI14), EC 2.3.1.15
   Glycerol 3-phosphate + proton + fa1coa,Iso-C14:0 CoA Isotetradecanoyl-CoA -> 1-isotetradecanoyl-sn-glycerol 3-phosphate (12-methyl-tridecanoyl, iso-C14) + Coenzyme A  (cytosol)
   Genes: BPR_RS08010 and BPR_RS07835

68. isotetradecanoyl-1-acylglycerol-3-phosphate O-acyltransferase (ACOAAGPATI14), EC 2.3.1.51
   1-isotetradecanoyl-sn-glycerol 3-phosphate (12-methyl-tridecanoyl, iso-C14) + fa1coa,Iso-C14:0 CoA Isotetradecanoyl-CoA -> Coenzyme A + proton + 1,2-diisotetradecanoyl-sn-glycerol 3-phosphate (12-methyl-tridecanoyl, iso-C14)  (cytosol)
   Genes: BPR_RS14155 or BPR_RS01770

69. isotetradecanoyl-phosphatidate cytidylyltransferase (DASYNI14), EC 2.7.7.41
   CTP + proton + 1,2-diisotetradecanoyl-sn-glycerol 3-phosphate (12-methyl-tridecanoyl, iso-C14) -> CDP-1,2-diisotetradecanoylglycerol (12-methyl-tridecanoyl, iso-C14) + Diphosphate  (cytosol)
   Genes: BPR_RS05325 or BPR_RS04910

70. isotetradecanoyl-CDPdiacylglycerolsn-glycerol-3-phosphate 3-phosphatidyltransferase (PGSAI14), EC 2.7.8.5
   CDP-1,2-diisotetradecanoylglycerol (12-methyl-tridecanoyl, iso-C14) + Glycerol 3-phosphate -> CMP + proton + Phosphatidylglycerophosphate (12-methyltridecanoyl, iso-C14)  (cytosol)
   Genes: BPR_RS06545

71. isopentadecanoyl-glycerol-3-phosphate O-acyltransferase (G3PATI15), EC 2.3.1.15
   Glycerol 3-phosphate + proton + fa3coa,Iso-C15:0 CoA Isopentadecanoyl-CoA -> 1-isopentadecanoyl-sn-glycerol 3-phosphate (13-methyl-tetradecanoyl, iso-C15) + Coenzyme A  (cytosol)
   Genes: BPR_RS07835 and BPR_RS08010

72. isopentadecanoyl-1-acylglycerol-3-phosphate O-acyltransferase (ACOAAGPATI15), EC 2.3.1.51
   1-isopentadecanoyl-sn-glycerol 3-phosphate (13-methyl-tetradecanoyl, iso-C15) + fa3coa,Iso-C15:0 CoA Isopentadecanoyl-CoA -> Coenzyme A + proton + 1,2-diisopentadecanoyl-sn-glycerol 3-phosphate (13-methyl-tetradecanoyl, iso-C15)  (cytosol)
   Genes: BPR_RS01770 or BPR_RS14155

73. isopentadecanoyl-phosphatidate cytidylyltransferase (DASYNI15), EC 2.7.7.41
   CTP + proton + 1,2-diisopentadecanoyl-sn-glycerol 3-phosphate (13-methyl-tetradecanoyl, iso-C15) -> CDP-1,2-diisopentadecanoylglycerol (13-methyl-tetradecanoyl, iso-C15) + Diphosphate  (cytosol)
   Genes: BPR_RS05325 or BPR_RS04910

74. isopentadecanoyl-CDPdiacylglycerolsn-glycerol-3-phosphate 3-phosphatidyltransferase (PGSAI15), EC 2.7.8.5
   CDP-1,2-diisopentadecanoylglycerol (13-methyl-tetradecanoyl, iso-C15) + Glycerol 3-phosphate -> CMP + proton + Phosphatidylglycerophosphate (13-methyltetradecanoyl, iso-C15)  (cytosol)
   Genes: BPR_RS06545

75. isohexadecanoyl-glycerol-3-phosphate O-acyltransferase (G3PATI16), EC 2.3.1.15
   Glycerol 3-phosphate + proton + fa6coa,Iso-C16:0 CoA Isohexadecanoyl-CoA -> 1-isohexadecanoyl-sn-glycerol 3-phosphate (14-methyl-pentadecanoyl, iso-C16) + Coenzyme A  (cytosol)
   Genes: BPR_RS07835 and BPR_RS08010

76. isohexadecanoyl-1-acylglycerol-3-phosphate O-acyltransferase (ACOAAGPATI16), EC 2.3.1.51
   1-isohexadecanoyl-sn-glycerol 3-phosphate (14-methyl-pentadecanoyl, iso-C16) + fa6coa,Iso-C16:0 CoA Isohexadecanoyl-CoA -> Coenzyme A + proton + 1,2-diisohexadecanoyl-sn-glycerol 3-phosphate (14-methyl-pentadecanoyl, iso-C16)  (cytosol)
   Genes: BPR_RS14155 or BPR_RS01770

77. isohexadecanoyl-phosphatidate cytidylyltransferase (DASYNI16), EC 2.7.7.41
   CTP + proton + 1,2-diisohexadecanoyl-sn-glycerol 3-phosphate (14-methyl-pentadecanoyl, iso-C16) -> CDP-1,2-diisohexadecanoylglycerol (14-methyl-pentadecanoyl, iso-C16) + Diphosphate  (cytosol)
   Genes: BPR_RS04910 or BPR_RS05325

78. isohexadecanoyl-CDPdiacylglycerolsn-glycerol-3-phosphate 3-phosphatidyltransferase (PGSAI16), EC 2.7.8.5
   CDP-1,2-diisohexadecanoylglycerol (14-methyl-pentadecanoyl, iso-C16) + Glycerol 3-phosphate -> CMP + proton + Phosphatidylglycerophosphate (14-methylpentadecanoyl, iso-C16)  (cytosol)
   Genes: BPR_RS06545

79. isoheptadecanoyl-glycerol-3-phosphate O-acyltransferase (G3PATI17), EC 2.3.1.15
   Glycerol 3-phosphate + fa11coa, Iso-C17:0 CoA Isoheptadecanoyl-CoA -> 1-isoheptadecanoyl-sn-glycerol 3-phosphate (15-methyl-hexadecanoyl, iso-C17) + Coenzyme A  (cytosol)
   Genes: BPR_RS07835 and BPR_RS08010

80. isoheptadecanoyl-1-acylglycerol-3-phosphate O-acyltransferase (ACOAAGPATI17), EC 2.3.1.51
   1-isoheptadecanoyl-sn-glycerol 3-phosphate (15-methyl-hexadecanoyl, iso-C17) + fa11coa, Iso-C17:0 CoA Isoheptadecanoyl-CoA -> Coenzyme A + 1,2-diisoheptadecanoyl-sn-glycerol 3-phosphate (15-methyl-hexadecanoyl, iso-C17)  (cytosol)
   Genes: BPR_RS14155 or BPR_RS01770

81. isoheptadecanoyl-phosphatidate cytidylyltransferase (DASYNI17), EC 2.7.7.41
   CTP + proton + 1,2-diisoheptadecanoyl-sn-glycerol 3-phosphate (15-methyl-hexadecanoyl, iso-C17) -> CDP-1,2-diisoheptadecanoylglycerol (15-methyl-hexadecanoyl, iso-C17) + Diphosphate  (cytosol)
   Genes: BPR_RS04910 or BPR_RS05325

82. isoheptadecanoyl-CDPdiacylglycerolsn-glycerol-3-phosphate 3-phosphatidyltransferase (PGSAI17), EC 2.7.8.5
   CDP-1,2-diisoheptadecanoylglycerol (15-methyl-hexadecanoyl, iso-C17) + Glycerol 3-phosphate -> CMP + proton + Phosphatidylglycerophosphate (15-methyl-hexadecanoyl, iso-C17)  (cytosol)
   Genes: BPR_RS06545

83. isoheptadecanoyl-Phosphatidylglycerophosphate phosphohydrolase (PGPPI17), EC 3.1.3.27
   Water + Phosphatidylglycerophosphate (15-methyl-hexadecanoyl, iso-C17) -> Phosphatidylglycerol (15-methyl-hexadecanoyl, iso-C17) + hydrogenphosphate  (cytosol)

84. isoheptadecanoyl-CDPdiacylglycerol-serine O-phosphatidyltransferase (PSSAI17), EC 2.7.8.8
   CDP-1,2-diisoheptadecanoylglycerol (15-methyl-hexadecanoyl, iso-C17) + L-serine -> CMP + proton + Phosphatidylserine (15-methyl-hexadecanoyl, iso-C17)  (cytosol)

85. isoheptadecanoyl-phosphatidylserine decarboxylase (PSDI17), EC 4.1.1.65
   proton + Phosphatidylserine (15-methyl-hexadecanoyl, iso-C17) -> Carbon dioxide + Phosphatidylethanolamine (15-methyl-hexadecanoyl, iso-C17)  (cytosol)

86. glycerol-3-phosphate cytidylyltransferase (G3PCT), EC 2.7.7.39
   CTP + Glycerol 3-phosphate + proton -> CDPglycerol + Diphosphate  (cytosol)

87. Glycerol-3-Phosphate Dehydrogenase (NAD) (G3PD1), EC 1.1.1.94
   Glycerol 3-phosphate + Nicotinamide adenine dinucleotide <-> Dihydroxyacetone phosphate + proton + Nicotinamide adenine dinucleotide - reduced  (cytosol)
   Genes: BPR_RS07830

88. glycerol-3-phosphate dehydrogenase (NADP) (G3PD2), EC 1.1.1.94
   Glycerol 3-phosphate + Nicotinamide adenine dinucleotide phosphate -> Dihydroxyacetone phosphate + proton + Nicotinamide adenine dinucleotide phosphate - reduced  (cytosol)
   Genes: BPR_RS07830

89. Phosphatidylserine syntase (n-C18:0) (PSSA180), EC 2.7.8.8
   CDP-1,2-dioctadecanoylglycerol + L-serine -> CMP + proton + phosphatidylserine (dioctadecanoyl, n-C18:0)  (cytosol)

90. Phosphatidylserine decarboxylase (n-C18:0) (PSD180), EC 4.1.1.65
   proton + phosphatidylserine (dioctadecanoyl, n-C18:0) -> Carbon dioxide + phosphatidylethanolamine (dioctadecanoyl, n-C18:0)  (cytosol)

91. apolipoprotein N acyl transferase (APAT), EC 2.3.1.-
   Acetyl-CoA + Water + 2,3,4,5-Tetrahydrodipicolinate <-> N Acetyl L 2 amino 6 oxopimelate + Coenzyme A  (cytosol)
   Genes: BPR_RS01995

92. Glycerophosphodiester Phosphodiesterase (Glycerophosphocholine) (GPDDA1), EC 3.1.4.2, 3.1.4.46
   sn-Glycero-3-phosphocholine + Water -> Choline + Glycerol 3-phosphate + proton  (cytosol)
   Genes: BPR_RS05875 or BPR_RS10350

93. Lysophospholipase L1 (2-acylglycerophosphoethanolamine, n-C12:0) (LPLIPAL1E120), EC 3.1.1.5
   1-Acyl-sn-glycero-3-phosphoethanolamine (n-C12:0) + Water -> laurate + sn-Glycero-3-phosphoethanolamine + proton  (cytosol)
   Genes: BPR_RS14225 or BPR_RS10355

94. Glycerophosphodiester phosphodiesterase (Glycerophosphoethanolamine) (GPDDA2), EC 3.1.4.46
   sn-Glycero-3-phosphoethanolamine + Water -> Ethanolamine + Glycerol 3-phosphate + proton  (cytosol)
   Genes: BPR_RS05875 or BPR_RS10350

95. Lysophospholipase L1 (2-acylglycerophosphoethanolamine, n-C14:0) (LPLIPAL1E140), EC 3.1.1.5
   1-Acyl-sn-glycero-3-phosphoethanolamine (n-C14:0) + Water -> sn-Glycero-3-phosphoethanolamine + proton + tetradecanoate (n-C14:0)  (cytosol)
   Genes: BPR_RS14225 or BPR_RS10355

96. Lysophospholipase L1 (2-acylglycerophosphoethanolamine, n-C14:1) (LPLIPAL1E141), EC 3.1.1.5
   1-Acyl-sn-glycero-3-phosphoethanolamine (n-C14:1) + Water -> sn-Glycero-3-phosphoethanolamine + proton + tetradecenoate (n-C14:1)  (cytosol)
   Genes: BPR_RS14225 or BPR_RS10355

97. Lysophospholipase L1 (2-acylglycerophosphoethanolamine, n-C16:0) (LPLIPAL1E160), EC 3.1.1.5
   1-Acyl-sn-glycero-3-phosphoethanolamine (n-C16:0) + Water -> sn-Glycero-3-phosphoethanolamine + proton + Hexadecanoate (n-C16:0)  (cytosol)
   Genes: BPR_RS14225 or BPR_RS10355

98. Lysophospholipase L1 (2-acylglycerophosphoethanolamine, n-C16:1) (LPLIPAL1E161), EC 3.1.1.5
   1-Acyl-sn-glycero-3-phosphoethanolamine (n-C16:1) + Water -> sn-Glycero-3-phosphoethanolamine + proton + Hexadecenoate (n-C16:1)  (cytosol)
   Genes: BPR_RS14225 or BPR_RS10355

99. Lysophospholipase L1 (2-acylglycerophosphoethanolamine, n-C18:0) (LPLIPAL1E180), EC 3.1.1.5
   1-Acyl-sn-glycero-3-phosphoethanolamine (n-C18:0) + Water -> sn-Glycero-3-phosphoethanolamine + proton + octadecanoate (n-C18:0)  (cytosol)
   Genes: BPR_RS14225 or BPR_RS10355

100. Lysophospholipase L1 (2-acylglycerophosphoethanolamine, n-C18:1) (LPLIPAL1E181), EC 3.1.1.5
   1-Acyl-sn-glycero-3-phosphoethanolamine (n-C18:1) + Water -> sn-Glycero-3-phosphoethanolamine + proton + octadecenoate (n-C18:1)  (cytosol)
   Genes: BPR_RS14225 or BPR_RS10355

101. Lysophospholipase L1 (2-acylglycerophosphoglycerol, n-C12:0) (LPLIPAL1G120), EC 3.1.1.5
   1-Acyl-sn-glycero-3-phosphoglycerol (n-C12:0) + Water -> laurate + Glycerophosphoglycerol + proton  (cytosol)
   Genes: BPR_RS14225 or BPR_RS10355

102. Glycerophosphodiester phosphodiesterase (Glycerophosphoglycerol) (GPDDA4), EC 3.1.4.46
   Glycerophosphoglycerol + Water -> Glycerol 3-phosphate + Glycerol + proton  (cytosol)
   Genes: BPR_RS05875 or BPR_RS10350

103. Lysophospholipase L1 (2-acylglycerophosphoglycerol, n-C14:0) (LPLIPAL1G140), EC 3.1.1.5
   1-Acyl-sn-glycero-3-phosphoglycerol (n-C14:0) + Water -> Glycerophosphoglycerol + proton + tetradecanoate (n-C14:0)  (cytosol)
   Genes: BPR_RS14225 or BPR_RS10355

104. Lysophospholipase L1 (2-acylglycerophosphoglycerol, n-C14:1) (LPLIPAL1G141), EC 3.1.1.5
   1-Acyl-sn-glycero-3-phosphoglycerol (n-C14:1) + Water -> Glycerophosphoglycerol + proton + tetradecenoate (n-C14:1)  (cytosol)
   Genes: BPR_RS14225 or BPR_RS10355

105. Lysophospholipase L1 (2-acylglycerophosphoglycerol, n-C16:0) (LPLIPAL1G160), EC 3.1.1.5
   1-Acyl-sn-glycero-3-phosphoglycerol (n-C16:0) + Water -> Glycerophosphoglycerol + proton + Hexadecanoate (n-C16:0)  (cytosol)
   Genes: BPR_RS14225 or BPR_RS10355

106. Lysophospholipase L1 (2-acylglycerophosphoglycerol, n-C16:1) (LPLIPAL1G161), EC 3.1.1.5
   1-Acyl-sn-glycero-3-phosphoglycerol (n-C16:1) + Water -> Glycerophosphoglycerol + proton + Hexadecenoate (n-C16:1)  (cytosol)
   Genes: BPR_RS14225 or BPR_RS10355

107. Lysophospholipase L1 (2-acylglycerophosphoglycerol, n-C18:0) (LPLIPAL1G180), EC 3.1.1.5
   1-Acyl-sn-glycero-3-phosphoglycerol (n-C18:0) + Water -> Glycerophosphoglycerol + proton + octadecanoate (n-C18:0)  (cytosol)
   Genes: BPR_RS14225 or BPR_RS10355

108. Lysophospholipase L1 (2-acylglycerophosphoglycerol, n-C18:1) (LPLIPAL1G181), EC 3.1.1.5
   1-Acyl-sn-glycero-3-phosphoglycerol (n-C18:1) + Water -> Glycerophosphoglycerol + proton + octadecenoate (n-C18:1)  (cytosol)
   Genes: BPR_RS14225 or BPR_RS10355

109. Lysophospholipase L2 (2-acylglycerophosphotidate, n-C12:0) (LPLIPAL2A120), EC 3.1.1.5
   2-dodecanoyl-sn-glycerol 3-phosphate + Water -> laurate + Glycerol 3-phosphate + 2 proton  (cytosol)
   Genes: BPR_RS14225 or BPR_RS10355

110. Lysophospholipase L2 (2-acylglycerophosphotidate, n-C14:0) (LPLIPAL2A140), EC 3.1.1.5
   2-tetradecanoyl-sn-glycerol 3-phosphate + Water -> Glycerol 3-phosphate + 2 proton + tetradecanoate (n-C14:0)  (cytosol)
   Genes: BPR_RS14225 or BPR_RS10355

111. Lysophospholipase L2 (2-acylglycerophosphotidate, n-C14:1) (LPLIPAL2A141), EC 3.1.1.5
   2-tetradec-7-enoyl-sn-glycerol 3-phosphate + Water -> Glycerol 3-phosphate + 2 proton + tetradecenoate (n-C14:1)  (cytosol)
   Genes: BPR_RS14225 or BPR_RS10355

112. Lysophospholipase L2 (2-acylglycerophosphotidate, n-C16:0) (LPLIPAL2A160), EC 3.1.1.5
   2-hexadecanoyl-sn-glycerol 3-phosphate + Water -> Glycerol 3-phosphate + 2 proton + Hexadecanoate (n-C16:0)  (cytosol)
   Genes: BPR_RS14225 or BPR_RS10355

113. Lysophospholipase L2 (2-acylglycerophosphotidate, n-C16:1) (LPLIPAL2A161), EC 3.1.1.5
   2-hexadec-9-enoyl-sn-glycerol 3-phosphate + Water -> Glycerol 3-phosphate + 2 proton + Hexadecenoate (n-C16:1)  (cytosol)
   Genes: BPR_RS14225 or BPR_RS10355

114. Lysophospholipase L2 (2-acylglycerophosphotidate, n-C18:0) (LPLIPAL2A180), EC 3.1.1.5
   2-octadecanoyl-sn-glycerol 3-phosphate + Water -> Glycerol 3-phosphate + 2 proton + octadecanoate (n-C18:0)  (cytosol)
   Genes: BPR_RS14225 or BPR_RS10355

115. Lysophospholipase L2 (2-acylglycerophosphotidate, n-C18:1) (LPLIPAL2A181), EC 3.1.1.5
   2-octadec-11-enoyl-sn-glycerol 3-phosphate + Water -> Glycerol 3-phosphate + 2 proton + octadecenoate (n-C18:1)  (cytosol)
   Genes: BPR_RS14225 or BPR_RS10355

116. Lysophospholipase L2 (2-acylglycerophosphoethanolamine, n-C12:0) (LPLIPAL2E120), EC 3.1.1.5
   2-Acyl-sn-glycero-3-phosphoethanolamine (n-C12:0) + Water -> laurate + sn-Glycero-3-phosphoethanolamine + proton  (cytosol)
   Genes: BPR_RS14225 or BPR_RS10355

117. Lysophospholipase L2 (2-acylglycerophosphoethanolamine, n-C14:0) (LPLIPAL2E140), EC 3.1.1.5
   2-Acyl-sn-glycero-3-phosphoethanolamine (n-C14:0) + Water -> sn-Glycero-3-phosphoethanolamine + proton + tetradecanoate (n-C14:0)  (cytosol)
   Genes: BPR_RS14225 or BPR_RS10355

118. Lysophospholipase L2 (2-acylglycerophosphoethanolamine, n-C14:1) (LPLIPAL2E141), EC 3.1.1.5
   2-Acyl-sn-glycero-3-phosphoethanolamine (n-C14:1) + Water -> sn-Glycero-3-phosphoethanolamine + proton + tetradecenoate (n-C14:1)  (cytosol)
   Genes: BPR_RS14225 or BPR_RS10355

119. Lysophospholipase L2 (2-acylglycerophosphoethanolamine, n-C16:0) (LPLIPAL2E160), EC 3.1.1.5
   2-Acyl-sn-glycero-3-phosphoethanolamine (n-C16:0) + Water -> sn-Glycero-3-phosphoethanolamine + proton + Hexadecanoate (n-C16:0)  (cytosol)
   Genes: BPR_RS14225 or BPR_RS10355

120. Lysophospholipase L2 (2-acylglycerophosphoethanolamine, n-C16:1) (LPLIPAL2E161), EC 3.1.1.5
   2-Acyl-sn-glycero-3-phosphoethanolamine (n-C16:1) + Water -> sn-Glycero-3-phosphoethanolamine + proton + Hexadecenoate (n-C16:1)  (cytosol)
   Genes: BPR_RS14225 or BPR_RS10355

121. Lysophospholipase L2 (2-acylglycerophosphoethanolamine, n-C18:0) (LPLIPAL2E180), EC 3.1.1.5
   2-Acyl-sn-glycero-3-phosphoethanolamine (n-C18:0) + Water -> sn-Glycero-3-phosphoethanolamine + proton + octadecanoate (n-C18:0)  (cytosol)
   Genes: BPR_RS14225 or BPR_RS10355

122. Lysophospholipase L2 (2-acylglycerophosphoethanolamine, n-C18:1) (LPLIPAL2E181), EC 3.1.1.5
   2-Acyl-sn-glycero-3-phosphoethanolamine (n-C18:1) + Water -> sn-Glycero-3-phosphoethanolamine + proton + octadecenoate (n-C18:1)  (cytosol)
   Genes: BPR_RS14225 or BPR_RS10355

123. Lysophospholipase L2 (2-acylglycerophosphoglycerol, n-C12:0) (LPLIPAL2G120), EC 3.1.1.5
   2-Acyl-sn-glycero-3-phosphoglycerol (n-C12:0) + Water -> laurate + Glycerophosphoglycerol + proton  (cytosol)
   Genes: BPR_RS14225 or BPR_RS10355

124. Lysophospholipase L2 (2-acylglycerophosphoglycerol, n-C14:0) (LPLIPAL2G140), EC 3.1.1.5
   2-Acyl-sn-glycero-3-phosphoglycerol (n-C14:0) + Water -> Glycerophosphoglycerol + proton + tetradecanoate (n-C14:0)  (cytosol)
   Genes: BPR_RS14225 or BPR_RS10355

125. Lysophospholipase L2 (2-acylglycerophosphoglycerol, n-C14:1) (LPLIPAL2G141), EC 3.1.1.5
   2-Acyl-sn-glycero-3-phosphoglycerol (n-C14:1) + Water -> Glycerophosphoglycerol + proton + tetradecenoate (n-C14:1)  (cytosol)
   Genes: BPR_RS14225 or BPR_RS10355

126. Lysophospholipase L2 (2-acylglycerophosphoglycerol, n-C16:0) (LPLIPAL2G160), EC 3.1.1.5
   2-Acyl-sn-glycero-3-phosphoglycerol (n-C16:0) + Water -> Glycerophosphoglycerol + proton + Hexadecanoate (n-C16:0)  (cytosol)
   Genes: BPR_RS14225 or BPR_RS10355

127. Lysophospholipase L2 (2-acylglycerophosphoglycerol, n-C16:1) (LPLIPAL2G161), EC 3.1.1.5
   2-Acyl-sn-glycero-3-phosphoglycerol (n-C16:1) + Water -> Glycerophosphoglycerol + proton + Hexadecenoate (n-C16:1)  (cytosol)
   Genes: BPR_RS14225 or BPR_RS10355

128. Lysophospholipase L2 (2-acylglycerophosphoglycerol, n-C18:0) (LPLIPAL2G180), EC 3.1.1.5
   2-Acyl-sn-glycero-3-phosphoglycerol (n-C18:0) + Water -> Glycerophosphoglycerol + proton + octadecanoate (n-C18:0)  (cytosol)
   Genes: BPR_RS14225 or BPR_RS10355

129. Lysophospholipase L2 (2-acylglycerophosphoglycerol, n-C18:1) (LPLIPAL2G181), EC 3.1.1.5
   2-Acyl-sn-glycero-3-phosphoglycerol (n-C18:1) + Water -> Glycerophosphoglycerol + proton + octadecenoate (n-C18:1)  (cytosol)
   Genes: BPR_RS14225 or BPR_RS10355